Purine salvage in Coprothermobacter proteolyticus DSM 5265

Genome GCF_000020945.1 (Other_Bacteria); 3 of 5 orthologous groups present.

- XapA, Purine nucleoside phosphorylase (COG0005; EC 2.4.2.1): COPRO5265_RS03320 (WP_012543744.1, 249 aa), COPRO5265_RS03715 (WP_041735686.1, 273 aa)
- Apt, Adenine/guanine phosphoribosyltransferases (COG0503; EC 2.4.2.7): COPRO5265_RS04235 (WP_012544278.1, 175 aa)
- HptA, Hypoxanthine-guanine phosphoribosyltransferase (COG0634; EC 2.4.2.8): COPRO5265_RS04335 (WP_012543820.1, 182 aa)
Not found in this genome: DeoD (COG0813), Hpt1 (COG2236)
